Organism: Porphyromonas somerae. Proteins placed by automatic annotation (unreviewed entries).

Member: preQ1 synthase (EC 1.7.1.13). Genes: queF (HMPREF3185_01202, A0A134B7X7)
  7-aminomethyl-7-carbaguanine + 2 NADP(+) = 7-cyano-7-carbaguanine + 2 NADPH + 3 H(+) [RHEA:13409]
Member: tRNA-guanosine(34) preQ1 transglycosylase (EC 2.4.2.29). Genes: tgt (HMPREF3185_00602, A0A134BAV8)
  7-aminomethyl-7-carbaguanine + guanosine(34) in tRNA = 7-aminomethyl-7-carbaguanosine(34) in tRNA + guanine [RHEA:24104]
Member: S-adenosylmethionine:tRNA ribosyltransferase-isomerase (EC 2.4.99.17). Genes: queA (HMPREF3185_01108, A0A134B8A3), queA (HMPREF3185_00566, A0A134BB71)
  7-aminomethyl-7-carbaguanosine(34) in tRNA + S-adenosyl-L-methionine = epoxyqueuosine(34) in tRNA + adenine + L-methionine + 2 H(+) [RHEA:32155]
Member: epoxyqueuosine reductase (EC 1.17.99.6). Genes: queG (HMPREF3185_01940, A0A134B0X3)
  epoxyqueuosine(34) in tRNA + AH2 = queuosine(34) in tRNA + A + H2O [RHEA:32159]

Pathway: tRNA-queuosine biosynthesis (trna modification) in Porphyromonas somerae.
